Rabggtb
Organism: Mus musculus (translated from human by orthology)
Evidence: text mining, prediction, high-throughput screens or automatic expansion of pathway diagrams; not curated as such by hand
Identifier: Q3TVF4

Text-mined or predicted regulation:
- Transcription factors without a cited paper, each regulates transcription of Rabggtb: Foxa1, Gata3, Stat1 [PAZAR, DoRothEA confidence D]; Gtf2b, Myc [ENCODE-proximal]; Smad5 [ReMap, DoRothEA confidence D]